Chlorophyll biosynthesis in Papio anubis

Class: Porphyrin-containing compound metabolism. Proteins placed by automatic annotation (unreviewed entries).

Other members. Genes: ENSPANG00000011577.3 (A0A8I5MVY0)
